Glycogen biosynthesis in Confluentibacter flavum

Class: Glycan biosynthesis. Proteins placed by automatic annotation (unreviewed entries).

Member: starch synthase (EC 2.4.1.21). Genes: glgA (CSW08_06020, A0A2N3HM61)
  [(1->4)-alpha-D-glucosyl](n) + ADP-alpha-D-glucose = [(1->4)-alpha-D-glucosyl](n+1) + ADP + H(+) [RHEA:18189]
Other members. Genes: glgB (CSW08_06030, A0A2N3HLZ7)
